# Sulfur relay system - Lacibacter sediminis
KEGG pathway lacs04122
Organism: Lacibacter sediminis (Prokaryotes > Bacteria > Bacteroidota > Lacibacter)
Derived from the reference map by orthology, which does not show that the pathway is active here.
Class: Genetic Information Processing > Folding, sorting and degradation

Interactions and regulation (reference wiring, genes placed by orthology):
H4075_08640 [moaD] binds moeB.
H4075_08640 [moaD] activates H4075_08650 [MOCS2B].
H4075_12000 [iscS]/H4075_19565 [iscS] activates moeB.

Genes:
H4075_12000: cysteine desulfurase [K04487; EC 2.8.1.7]
H4075_19565: aminotransferase class V-fold PLP-dependent enzyme [K04487; EC 2.8.1.7]
mnmA (H4075_14815): tRNA 2-thiouridine(34) synthase MnmA [K00566; EC 2.8.1.13]
H4075_08650: molybdenum cofactor biosynthesis protein MoaE [K03635; EC 2.8.1.12]
moaA (H4075_08515): GTP 3',8-cyclase MoaA [K03639; EC 4.1.99.22]
H4075_08640: MoaD/ThiS family protein [K03636]
moeB (H4075_08645): molybdopterin-synthase adenylyltransferase MoeB [K21147; EC 2.7.7.80, 2.7.7.-, 2.8.1.11, 2.8.1.-]
H4075_08655: bifunctional molybdenum cofactor biosynthesis protein MoaC/MoaB [K03637; EC 4.6.1.17]
